Postsynaptic nicotinic acetylcholine receptors

Organism: Danio rerio
Source: Reactome R-DRE-622327; GO: chemical synaptic transmission (GO:0007268)

Inferred computationally, by protein orthology, from the curated human pathway; names of forms and residue numbers follow that pathway's proteins.

Evidence (PubMed): 12036180, 17009926, 17689497

Part of: Acetylcholine binding and downstream events
Sub-pathways:
- Highly calcium permeable postsynaptic nicotinic acetylcholine receptors

Genes (sub-pathways included) (9): A0A0G2L879, chrna1, chrna2a, chrna4b, chrna5, chrna6, chrnb2, chrnb3b, chrnb4